Regulon: LOC104800084 targets (part 2 of 2)
Species: Tarenaya hassleriana
Database: PlantRegMap
Product: ethylene-responsive transcription factor ERF021
Method: promoter scan with the factor's binding motif, no further support

Genes with the motif in their promoter, continued:
LOC104813118, LOC104813121, LOC104813142, LOC104813154, LOC104813155, LOC104813158, LOC104813168, LOC104813186, LOC104813189, LOC104813191, LOC104813193, LOC104813195, LOC104813200, LOC104813208, LOC104813216, LOC104813217, LOC104813229, LOC104813230, LOC104813241, LOC104813246, LOC104813248, LOC104813262, LOC104813274, LOC104813277, LOC104813279,
LOC104813281, LOC104813295, LOC104813296, LOC104813308, LOC104813330, LOC104813332, LOC104813337, LOC104813339, LOC104813340, LOC104813350, LOC104813351, LOC104813352, LOC104813355, LOC104813356, LOC104813357, LOC104813360, LOC104813364, LOC104813377, LOC104813400, LOC104813402, LOC104813407, LOC104813436, LOC104813459, LOC104813473, LOC104813479,
LOC104813480, LOC104813486, LOC104813487, LOC104813488, LOC104813496, LOC104813519, LOC104813642, LOC104813668, LOC104813673, LOC104813677, LOC104813679, LOC104813680, LOC104813692, LOC104813771, LOC104813778, LOC104813780, LOC104813814, LOC104813834, LOC104813851, LOC104813874, LOC104813889, LOC104813923, LOC104813927, LOC104813928, LOC104813960,
LOC104814000, LOC104814039, LOC104814047, LOC104814052, LOC104814063, LOC104814072, LOC104814106, LOC104814113, LOC104814123, LOC104814127, LOC104814128, LOC104814134, LOC104814139, LOC104814143, LOC104814153, LOC104814163, LOC104814172, LOC104814194, LOC104814197, LOC104814200, LOC104814206, LOC104814213, LOC104814232, LOC104814263, LOC104814264,
LOC104814269, LOC104814279, LOC104814283, LOC104814287, LOC104814335, LOC104814340, LOC104814350, LOC104814364, LOC104814377, LOC104814396, LOC104814403, LOC104814404, LOC104814410, LOC104814421, LOC104814424, LOC104814441, LOC104814443, LOC104814462, LOC104814464, LOC104814488, LOC104814497, LOC104814527, LOC104814528, LOC104814534, LOC104814542,
LOC104814553, LOC104814556, LOC104814573, LOC104814574, LOC104814582, LOC104814601, LOC104814645, LOC104814664, LOC104814678, LOC104814682, LOC104814687, LOC104814688, LOC104814694, LOC104814696, LOC104814697, LOC104814701, LOC104814729, LOC104814738, LOC104814747, LOC104814751, LOC104814758, LOC104814768, LOC104814792, LOC104814805, LOC104814807,
LOC104814812, LOC104814817, LOC104814837, LOC104814843, LOC104814846, LOC104814856, LOC104814857, LOC104814860, LOC104814861, LOC104814864, LOC104814888, LOC104814910, LOC104814912, LOC104814916, LOC104814932, LOC104814935, LOC104814942, LOC104814943, LOC104814951, LOC104814952, LOC104814957, LOC104814986, LOC104814993, LOC104814996, LOC104815015,
LOC104815091, LOC104815093, LOC104815112, LOC104815116, LOC104815142, LOC104815151, LOC104815152, LOC104815162, LOC104815163, LOC104815183, LOC104815187, LOC104815204, LOC104815213, LOC104815226, LOC104815238, LOC104815254, LOC104815280, LOC104815282, LOC104815283, LOC104815292, LOC104815293, LOC104815295, LOC104815300, LOC104815333, LOC104815349,
LOC104815355, LOC104815359, LOC104815375, LOC104815408, LOC104815411, LOC104815419, LOC104815423, LOC104815446, LOC104815447, LOC104815451, LOC104815461, LOC104815467, LOC104815470, LOC104815493, LOC104815498, LOC104815506, LOC104815512, LOC104815539, LOC104815541, LOC104815543, LOC104815548, LOC104815549, LOC104815552, LOC104815553, LOC104815558,
LOC104815571, LOC104815582, LOC104815588, LOC104815589, LOC104815598, LOC104815607, LOC104815612, LOC104815614, LOC104815632, LOC104815645, LOC104815652, LOC104815655, LOC104815678, LOC104815683, LOC104815684, LOC104815685, LOC104815702, LOC104815705, LOC104815708, LOC104815717, LOC104815753, LOC104815758, LOC104815777, LOC104815779, LOC104815794,
LOC104815816, LOC104815824, LOC104815831, LOC104815840, LOC104815848, LOC104815856, LOC104815859, LOC104815866, LOC104815867, LOC104815877, LOC104815890, LOC104815893, LOC104815898, LOC104815900, LOC104815917, LOC104815934, LOC104815945, LOC104815946, LOC104815962, LOC104816029, LOC104816041, LOC104816043, LOC104816049, LOC104816054, LOC104816061,
LOC104816064, LOC104816068, LOC104816073, LOC104816092, LOC104816122, LOC104816126, LOC104816135, LOC104816176, LOC104816182, LOC104816205, LOC104816218, LOC104816223, LOC104816224, LOC104816231, LOC104816235, LOC104816277, LOC104816320, LOC104816321, LOC104816327, LOC104816340, LOC104816342, LOC104816350, LOC104816364, LOC104816369, LOC104816423,
LOC104816457, LOC104816465, LOC104816471, LOC104816479, LOC104816480, LOC104816487, LOC104816501, LOC104816509, LOC104816522, LOC104816528, LOC104816534, LOC104816546, LOC104816554, LOC104816569, LOC104816572, LOC104816589, LOC104816595, LOC104816596, LOC104816617, LOC104816629, LOC104816634, LOC104816647, LOC104816658, LOC104816660, LOC104816662,
LOC104816667, LOC104816676, LOC104816681, LOC104816709, LOC104816719, LOC104816720, LOC104816724, LOC104816730, LOC104816734, LOC104816735, LOC104816739, LOC104816740, LOC104816746, LOC104816748, LOC104816779, LOC104816802, LOC104816811, LOC104816823, LOC104816848, LOC104816872, LOC104816881, LOC104816891, LOC104816898, LOC104816921, LOC104816946,
LOC104816948, LOC104816965, LOC104816972, LOC104816975, LOC104816977, LOC104816993, LOC104816997, LOC104816998, LOC104817043, LOC104817072, LOC104817082, LOC104817088, LOC104817101, LOC104817102, LOC104817118, LOC104817126, LOC104817129, LOC104817133, LOC104817140, LOC104817147, LOC104817178, LOC104817180, LOC104817193, LOC104817195, LOC104817202,
LOC104817205, LOC104817206, LOC104817219, LOC104817229, LOC104817232, LOC104817253, LOC104817259, LOC104817265, LOC104817294, LOC104817311, LOC104817312, LOC104817335, LOC104817338, LOC104817340, LOC104817353, LOC104817358, LOC104817360, LOC104817371, LOC104817373, LOC104817401, LOC104817428, LOC104817431, LOC104817433, LOC104817439, LOC104817474,
LOC104817480, LOC104817484, LOC104817486, LOC104817491, LOC104817493, LOC104817494, LOC104817496, LOC104817498, LOC104817505, LOC104817517, LOC104817533, LOC104817538, LOC104817542, LOC104817555, LOC104817556, LOC104817561, LOC104817568, LOC104817582, LOC104817586, LOC104817596, LOC104817600, LOC104817602, LOC104817610, LOC104817613, LOC104817626,
LOC104817627, LOC104817630, LOC104817646, LOC104817648, LOC104817662, LOC104817664, LOC104817665, LOC104817671, LOC104817674, LOC104817678, LOC104817687, LOC104817706, LOC104817720, LOC104817721, LOC104817722, LOC104817738, LOC104817744, LOC104817759, LOC104817760, LOC104817775, LOC104817780, LOC104817791, LOC104817797, LOC104817799, LOC104817810,
LOC104817822, LOC104817825, LOC104817826, LOC104817827, LOC104817837, LOC104817843, LOC104817906, LOC104817923, LOC104817950, LOC104817965, LOC104817973, LOC104817979, LOC104817980, LOC104818024, LOC104818025, LOC104818030, LOC104818031, LOC104818032, LOC104818033, LOC104818042, LOC104818048, LOC104818050, LOC104818065, LOC104818068, LOC104818086,
LOC104818101, LOC104818102, LOC104818104, LOC104818115, LOC104818118, LOC104818136, LOC104818153, LOC104818183, LOC104818200, LOC104818212, LOC104818219, LOC104818222, LOC104818223, LOC104818224, LOC104818228, LOC104818230, LOC104818231, LOC104818254, LOC104818266, LOC104818273, LOC104818276, LOC104818285, LOC104818291, LOC104818295, LOC104818323,
LOC104818330, LOC104818331, LOC104818343, LOC104818349, LOC104818358, LOC104818370, LOC104818372, LOC104818397, LOC104818403, LOC104818408, LOC104818409, LOC104818413, LOC104818426, LOC104818435, LOC104818440, LOC104818446, LOC104818478, LOC104818482, LOC104818487, LOC104818494, LOC104818511, LOC104818512, LOC104818513, LOC104818515, LOC104818517,
LOC104818524, LOC104818525, LOC104818526, LOC104818528, LOC104818529, LOC104818530, LOC104818531, LOC104818536, LOC104818547, LOC104818550, LOC104818551, LOC104818558, LOC104818570, LOC104818572, LOC104818575, LOC104818579, LOC104818593, LOC104818594, LOC104818634, LOC104818635, LOC104818639, LOC104818643, LOC104818648, LOC104818652, LOC104818662,
LOC104818668, LOC104818679, LOC104818689, LOC104818690, LOC104818693, LOC104818702, LOC104818726, LOC104818766, LOC104818776, LOC104818782, LOC104818783, LOC104818795, LOC104818804, LOC104818807, LOC104818809, LOC104818817, LOC104818855, LOC104818868, LOC104818873, LOC104818885, LOC104818887, LOC104818917, LOC104818938, LOC104818950, LOC104818961,
LOC104818969, LOC104818978, LOC104818987, LOC104819036, LOC104819037, LOC104819059, LOC104819061, LOC104819075, LOC104819092, LOC104819104, LOC104819117, LOC104819120, LOC104819121, LOC104819128, LOC104819151, LOC104819161, LOC104819180, LOC104819181, LOC104819208, LOC104819218, LOC104819224, LOC104819227, LOC104819239, LOC104819241, LOC104819248,
LOC104819250, LOC104819259, LOC104819271, LOC104819272, LOC104819293, LOC104819303, LOC104819308, LOC104819318, LOC104819325, LOC104819326, LOC104819327, LOC104819337, LOC104819352, LOC104819353, LOC104819362, LOC104819374, LOC104819375, LOC104819389, LOC104819390, LOC104819392, LOC104819402, LOC104819422, LOC104819432, LOC104819441, LOC104819448,
LOC104819473, LOC104819480, LOC104819496, LOC104819502, LOC104819505, LOC104819511, LOC104819541, LOC104819558, LOC104819570, LOC104819642, LOC104819654, LOC104819676, LOC104819680, LOC104819699, LOC104819724, LOC104819733, LOC104819771, LOC104819795, LOC104819797, LOC104819826, LOC104819831, LOC104819847, LOC104819909, LOC104819911, LOC104819917,
LOC104819928, LOC104819935, LOC104819982, LOC104819994, LOC104819998, LOC104820006, LOC104820010, LOC104820012, LOC104820026, LOC104820034, LOC104820052, LOC104820080, LOC104820083, LOC104820086, LOC104820087, LOC104820103, LOC104820107, LOC104820118, LOC104820127, LOC104820136, LOC104820142, LOC104820165, LOC104820175, LOC104820180, LOC104820195,
LOC104820199, LOC104820209, LOC104820211, LOC104820216, LOC104820228, LOC104820237, LOC104820247, LOC104820248, LOC104820265, LOC104820266, LOC104820313, LOC104820317, LOC104820325, LOC104820330, LOC104820331, LOC104820360, LOC104820361, LOC104820363, LOC104820377, LOC104820387, LOC104820403, LOC104820426, LOC104820434, LOC104820439, LOC104820441,
LOC104820442, LOC104820446, LOC104820450, LOC104820451, LOC104820475, LOC104820498, LOC104820511, LOC104820513, LOC104820532, LOC104820549, LOC104820558, LOC104820562, LOC104820564, LOC104820572, LOC104820589, LOC104820590, LOC104820599, LOC104820618, LOC104820620, LOC104820629, LOC104820637, LOC104820658, LOC104820693, LOC104820695, LOC104820717,
LOC104820721, LOC104820735, LOC104820741, LOC104820749, LOC104820762, LOC104820766, LOC104820776, LOC104820786, LOC104820787, LOC104820789, LOC104820811, LOC104820849, LOC104820853, LOC104820857, LOC104820866, LOC104820871, LOC104820874, LOC104820879, LOC104820915, LOC104820939, LOC104820958, LOC104820980, LOC104821008, LOC104821013, LOC104821028,
LOC104821033, LOC104821063, LOC104821074, LOC104821096, LOC104821113, LOC104821116, LOC104821119, LOC104821131, LOC104821142, LOC104821159, LOC104821162, LOC104821163, LOC104821173, LOC104821198, LOC104821218, LOC104821224, LOC104821232, LOC104821241, LOC104821244, LOC104821246, LOC104821299, LOC104821301, LOC104821314, LOC104821315, LOC104821330,
LOC104821332, LOC104821336, LOC104821339, LOC104821341, LOC104821344, LOC104821345, LOC104821346, LOC104821348, LOC104821351, LOC104821362, LOC104821378, LOC104821381, LOC104821388, LOC104821398, LOC104821432, LOC104821450, LOC104821469, LOC104821481, LOC104821496, LOC104821506, LOC104821530, LOC104821532, LOC104821545, LOC104821557, LOC104821567,
LOC104821570, LOC104821574, LOC104821578, LOC104821581, LOC104821590, LOC104821602, LOC104821611, LOC104821614, LOC104821621, LOC104821625, LOC104821635, LOC104821648, LOC104821650, LOC104821668, LOC104821682, LOC104821691, LOC104821695, LOC104821700, LOC104821710, LOC104821715, LOC104821721, LOC104821722, LOC104821723, LOC104821724, LOC104821729,
LOC104821752, LOC104821763, LOC104821795, LOC104821798, LOC104821823, LOC104821826, LOC104821837, LOC104821850, LOC104821870, LOC104821875, LOC104821913, LOC104821931, LOC104821950, LOC104821953, LOC104821955, LOC104821967, LOC104822003, LOC104822015, LOC104822019, LOC104822033, LOC104822041, LOC104822053, LOC104822056, LOC104822072, LOC104822079,
LOC104822096, LOC104822098, LOC104822118, LOC104822127, LOC104822145, LOC104822152, LOC104822163, LOC104822166, LOC104822169, LOC104822173, LOC104822178, LOC104822184, LOC104822186, LOC104822189, LOC104822194, LOC104822208, LOC104822219, LOC104822237, LOC104822247, LOC104822255, LOC104822259, LOC104822262, LOC104822291, LOC104822292, LOC104822303,
LOC104822307, LOC104822314, LOC104822334, LOC104822362, LOC104822364, LOC104822419, LOC104822432, LOC104822433, LOC104822448, LOC104822457, LOC104822459, LOC104822497, LOC104822501, LOC104822514, LOC104822515, LOC104822519, LOC104822536, LOC104822539, LOC104822555, LOC104822602, LOC104822607, LOC104822616, LOC104822618, LOC104822627, LOC104822636,
LOC104822637, LOC104822650, LOC104822674, LOC104822680, LOC104822685, LOC104822690, LOC104822691, LOC104822752, LOC104822756, LOC104822757, LOC104822762, LOC104822764, LOC104822770, LOC104822776, LOC104822789, LOC104822803, LOC104822805, LOC104822807, LOC104822812, LOC104822836, LOC104822849, LOC104822853, LOC104822858, LOC104822861, LOC104822863,
LOC104822864, LOC104822873, LOC104822877, LOC104822884, LOC104822905, LOC104822906, LOC104822928, LOC104822930, LOC104822937, LOC104822942, LOC104822944, LOC104822972, LOC104822974, LOC104822983, LOC104822985, LOC104822997, LOC104823005, LOC104823010, LOC104823022, LOC104823025, LOC104823056, LOC104823067, LOC104823069, LOC104823088, LOC104823110,
LOC104823111, LOC104823112, LOC104823113, LOC104823121, LOC104823146, LOC104823157, LOC104823162, LOC104823165, LOC104823179, LOC104823180, LOC104823183, LOC104823226, LOC104823233, LOC104823242, LOC104823262, LOC104823283, LOC104823308, LOC104823309, LOC104823313, LOC104823315, LOC104823320, LOC104823326, LOC104823333, LOC104823340, LOC104823346,
LOC104823349, LOC104823350, LOC104823351, LOC104823354, LOC104823366, LOC104823390, LOC104823393, LOC104823401, LOC104823402, LOC104823415, LOC104823424, LOC104823425, LOC104823429, LOC104823432, LOC104823448, LOC104823458, LOC104823473, LOC104823498, LOC104823501, LOC104823508, LOC104823519, LOC104823526, LOC104823539, LOC104823555, LOC104823556,
LOC104823572, LOC104823573, LOC104823576, LOC104823578, LOC104823582, LOC104823587, LOC104823600, LOC104823602, LOC104823610, LOC104823649, LOC104823654, LOC104823680, LOC104823719, LOC104823736, LOC104823737, LOC104823741, LOC104823751, LOC104823772, LOC104823801, LOC104823863, LOC104823892, LOC104823925, LOC104823926, LOC104823932, LOC104823952,
LOC104823989, LOC104823997, LOC104823998, LOC104824001, LOC104824005, LOC104824027, LOC104824046, LOC104824054, LOC104824058, LOC104824071, LOC104824078, LOC104824079, LOC104824096, LOC104824122, LOC104824125, LOC104824127, LOC104824131, LOC104824163, LOC104824164, LOC104824165, LOC104824174, LOC104824178, LOC104824180, LOC104824181, LOC104824190,
LOC104824191, LOC104824219, LOC104824222, LOC104824227, LOC104824228, LOC104824229, LOC104824243, LOC104824249, LOC104824261, LOC104824266, LOC104824267, LOC104824282, LOC104824285, LOC104824299, LOC104824313, LOC104824314, LOC104824315, LOC104824331, LOC104824338, LOC104824339, LOC104824352, LOC104824365, LOC104824377, LOC104824393, LOC104824409,
LOC104824410, LOC104824411, LOC104824421, LOC104824423, LOC104824426, LOC104824428, LOC104824429, LOC104824456, LOC104824478, LOC104824485, LOC104824487, LOC104824502, LOC104824516, LOC104824526, LOC104824539, LOC104824541, LOC104824542, LOC104824571, LOC104824574, LOC104824575, LOC104824580, LOC104824586, LOC104824587, LOC104824612, LOC104824620,
LOC104824622, LOC104824631, LOC104824633, LOC104824641, LOC104824648, LOC104824651, LOC104824661, LOC104824662, LOC104824663, LOC104824671, LOC104824672, LOC104824682, LOC104824683, LOC104824689, LOC104824695, LOC104824701, LOC104824718, LOC104824736, LOC104824750, LOC104824761, LOC104824774, LOC104824777, LOC104824779, LOC104824784, LOC104824792,
LOC104824807, LOC104824813, LOC104824825, LOC104824826, LOC104824843, LOC104824858, LOC104824877, LOC104824882, LOC104824885, LOC104824886, LOC104824903, LOC104824943, LOC104824945, LOC104824965, LOC104824971, LOC104824989, LOC104825005, LOC104825006, LOC104825007, LOC104825010, LOC104825012, LOC104825013, LOC104825027, LOC104825029, LOC104825030,
LOC104825050, LOC104825051, LOC104825096, LOC104825098, LOC104825129, LOC104825130, LOC104825141, LOC104825144, LOC104825146, LOC104825175, LOC104825185, LOC104825186, LOC104825194, LOC104825200, LOC104825201, LOC104825223, LOC104825236, LOC104825258, LOC104825265, LOC104825280, LOC104825298, LOC104825328, LOC104825330, LOC104825333, LOC104825342,
LOC104825345, LOC104825347, LOC104825348, LOC104825380, LOC104825399, LOC104825405, LOC104825416, LOC104825417, LOC104825419, LOC104825439, LOC104825456, LOC104825483, LOC104825493, LOC104825496, LOC104825508, LOC104825538, LOC104825539, LOC104825542, LOC104825559, LOC104825567, LOC104825571, LOC104825616, LOC104825622, LOC104825640, LOC104825642,
LOC104825648, LOC104825656, LOC104825709, LOC104825714, LOC104825727, LOC104825741, LOC104825744, LOC104825745, LOC104825759, LOC104825770, LOC104825785, LOC104825820, LOC104825828, LOC104825844, LOC104825856, LOC104825860, LOC104825865, LOC104825868, LOC104825877, LOC104825900, LOC104825902, LOC104825908, LOC104825909, LOC104825910, LOC104825918,
LOC104825919, LOC104825930, LOC104825965, LOC104825967, LOC104825969, LOC104825979, LOC104825984, LOC104826006, LOC104826007, LOC104826035, LOC104826069, LOC104826093, LOC104826124, LOC104826129, LOC104826138, LOC104826149, LOC104826156, LOC104826162, LOC104826164, LOC104826276, LOC104826313, LOC104826327, LOC104826328, LOC104826331, LOC104826332,
LOC104826333, LOC104826342, LOC104826343, LOC104826359, LOC104826362, LOC104826365, LOC104826388, LOC104826392, LOC104826435, LOC104826442, LOC104826450, LOC104826454, LOC104826457, LOC104826473, LOC104826490, LOC104826512, LOC104826552, LOC104826560, LOC104826570, LOC104826574, LOC104826591, LOC104826596, LOC104826617, LOC104826630, LOC104826658,
LOC104826661, LOC104826663, LOC104826671, LOC104826677, LOC104826697, LOC104826718, LOC104826725, LOC104826735, LOC104826748, LOC104826761, LOC104826762, LOC104826764, LOC104826774, LOC104826779, LOC104826784, LOC104826793, LOC104826794, LOC104826795, LOC104826805, LOC104826834, LOC104826837, LOC104826842, LOC104826852, LOC104826865, LOC104826871,
LOC104826874, LOC104826880, LOC104826883, LOC104826889, LOC104826910, LOC104826911, LOC104826916, LOC104826938, LOC104826951, LOC104826959, LOC104826969, LOC104826984, LOC104826987, LOC104826994, LOC104826997, LOC104827002, LOC104827015, LOC104827037, LOC104827041, LOC104827045, LOC104827067, LOC104827071, LOC104827083, LOC104827106, LOC104827131,
LOC104827162, LOC104827174, LOC104827189, LOC104827203, LOC104827215, LOC104827218, LOC104827226, LOC104827234, LOC104827239, LOC104827243, LOC104827244, LOC104827248, LOC104827264, LOC104827279, LOC104827299, LOC104827310, LOC104827311, LOC104827353, LOC104827384, LOC104827390, LOC104827395, LOC104827402, LOC104827407, LOC104827443, LOC104827444,
LOC104827453, LOC104827458, LOC104827477, LOC104827484, LOC104827491, LOC104827525, LOC104827533, LOC104827544, LOC104827559, LOC104827571, LOC104827573, LOC104827589, LOC104827603, LOC104827604, LOC104827619, LOC104827625, LOC104827629, LOC104827653, LOC104827662, LOC104827673, LOC104827676, LOC104827686, LOC104827691, LOC104827697, LOC104827699,
LOC104827705, LOC104827710, LOC104827724, LOC104827730, LOC104827738, LOC104827740, LOC104827741, LOC104827746, LOC104827749, LOC104827750, LOC104827762, TRNAA-UGC, TRNAD-GUC, TRNAL-CAG, TRNAP-CGG, TRNAP-UGG, TRNAQ-CUG, TRNAS-AGA, TRNAS-GCU, TRNAT-AGU, TRNAT-UGU, TRNAV-UAC
